L-kynurenine degradation in Paraburkholderia phytofirmans OLGA172

Class: Amino-acid degradation. Proteins placed by automatic annotation (unreviewed entries).

Sub-pathway: L-alanine and anthranilate from L-kynurenine
Step 1 of 1: kynureninase (EC 3.7.1.3). Genes: kynU (AYM40_16805, A0A161I2C5)
  L-kynurenine + H2O = anthranilate + L-alanine + H(+) [RHEA:16813]
  3-hydroxy-L-kynurenine + H2O = 3-hydroxyanthranilate + L-alanine + H(+) [RHEA:25143]
